A KEGG organism pathway
Organism: Pseudothermotoga hypogea (Prokaryotes > Bacteria > Thermotogota > Pseudothermotoga)
Derived from the reference map by orthology, which does not show that the pathway is active here.

Reactions
1-Acyl-sn-glycerol 3-phosphate => Phosphatidate. Phosphatidate + CoA <=> 1-Acyl-sn-glycerol 3-phosphate + Acyl-CoA (R02241, EC 2.3.1.51). Catalysed by 1-acyl-sn-glycerol-3-phosphate acyltransferase: AJ81_04260.
Glycerol => sn-Glycerol 3-phosphate. ATP + Glycerol <=> ADP + sn-Glycerol 3-phosphate (R00847, EC 2.7.1.30). Catalysed by glycerol kinase: glpK (AJ81_09095), glpK (AJ81_09625).
Acyl phosphate + sn-Glycerol 3-phosphate => 1-Acyl-sn-glycerol 3-phosphate. Acyl phosphate + sn-Glycerol 3-phosphate <=> 1-Acyl-sn-glycerol 3-phosphate + Orthophosphate (R12241, EC 2.3.1.275). Catalysed by acyl phosphate:glycerol-3-phosphate acyltransferase: AJ81_04885, AJ81_06545, AJ81_09845.
Diglucosyldiacylglycerol => Glycerophosphoglycoglycerolipid. Phosphatidylglycerol + Diglucosyldiacylglycerol <=> 1,2-Diacyl-sn-glycerol + Glycerophosphoglycoglycerolipid (R05081, EC 2.7.8.20). Catalysed by lipoteichoic acid synthase: AJ81_08965.
Digalactosyl-diacylglycerol => 1,2-Diacyl-3-beta-D-galactosyl-sn-glycerol. Digalactosyl-diacylglycerol + H2O <=> 1,2-Diacyl-3-beta-D-galactosyl-sn-glycerol + D-Galactose (R04470, EC 3.2.1.22). Catalysed by alpha-galactosidase: AJ81_07275.
1,2-Diacyl-sn-glycerol => 1,2-Diacyl-3-alpha-D-glucosyl-sn-glycerol. UDP-glucose + 1,2-Diacyl-sn-glycerol <=> UDP + 1,2-Diacyl-3-alpha-D-glucosyl-sn-glycerol (R10850, EC 2.4.1.337). Catalysed by 1,2-diacylglycerol 3-alpha-glucosyltransferase: AJ81_00250.
1,2-Diacyl-3-alpha-D-glucosyl-sn-glycerol => alpha-Kojibiosyldiacylglycerol. UDP-glucose + 1,2-Diacyl-3-alpha-D-glucosyl-sn-glycerol <=> UDP + alpha-Kojibiosyldiacylglycerol (R05164, EC 2.4.1.208). Catalysed by 1,2-diacylglycerol-3-alpha-glucose alpha-1,2-glucosyltransferase: AJ81_05795.
alpha-Kojibiosyldiacylglycerol => Glycerophosphoglycoglycerolipid. Phosphatidylglycerol + alpha-Kojibiosyldiacylglycerol <=> 1,2-Diacyl-sn-glycerol + Glycerophosphoglycoglycerolipid (R10849, EC 2.7.8.20). Catalysed by lipoteichoic acid synthase: AJ81_08965.
D-Glycerate => 2-Phospho-D-glycerate. D-Glycerate + ATP <=> 2-Phospho-D-glycerate + ADP (R08572, EC 2.7.1.165). Catalysed by glycerate 2-kinase: AJ81_02580.
Acyl-[acyl-carrier protein] => Acyl phosphate. Acyl-[acyl-carrier protein] + Orthophosphate <=> Acyl phosphate + Acyl-carrier protein (R12240, EC 2.3.1.274). Catalysed by phosphate acyltransferase: AJ81_01465.

Compounds on the reference map, across all species
UDP-glucose; Acyl-CoA; sn-Glycerol 3-phosphate; D-Glucose 1-phosphate; Glycerone phosphate; Glycerol; Fatty acid; Acyl-[acyl-carrier protein]; Glycerone; 3-Phospho-D-glycerate; D-Glycerate; Phosphatidate; Triacylglycerol; D-Glyceraldehyde; 2-Phospho-D-glycerate; 1,2-Diacyl-sn-glycerol; 1-Acyl-sn-glycerol 3-phosphate; 3-Hydroxypropanal; 1-Acylglycerol; Acyl phosphate; Propane-1,3-diol; 1,2-Diacyl-3-beta-D-galactosyl-sn-glycerol; 3-D-Glucosyl-1,2-diacylglycerol; 2-Acyl-3-O-(beta-D-galactosyl)-sn-glycerol; 1,2-Diacyl-3-[3-(alpha-D-N-acetylneuraminyl)-beta-D-galactosyl]-sn-glycerol; 3-beta-D-Galactosyl-sn-glycerol; Digalactosyl-diacylglycerol; Acyl1-monogalactosyl-diacylglycerol; Diglucosyldiacylglycerol; Glycerophosphoglycoglycerolipid; Lipoteichoic acid; 1,2-Diacyl-3-alpha-D-glucosyl-sn-glycerol; alpha-Kojibiosyldiacylglycerol; UDP-6-sulfoquinovose; Sulfoquinovosyldiacylglycerol; Glycerophosphoglycoglycerolipid; Lipoteichoic acid; 1,2-Diacyl-3-O-[beta-D-galactosyl-(1->6)-beta-D-galactosyl]-sn-glycerol

Name of this pathway: Glycerolipid metabolism - Pseudothermotoga hypogea
KEGG pathway phy00561
Class: Metabolism > Lipid metabolism

Related pathways
Glycolysis / Gluconeogenesis; Fatty acid degradation; Glycerophospholipid metabolism
